Fructose and mannose metabolism - Vigna umbellata (ricebean)
KEGG pathway vum00051
Organism: Vigna umbellata (ricebean) (Eukaryotes > Plants > Eudicots > Pea family)
Derived from the reference map by orthology, which does not show that the pathway is active here.
Only part of this genome's gene assignments is listed here.
Class: Metabolism > Carbohydrate metabolism

## GDP-Man biosynthesis, Man => GDP-Man (module M01015, complete in this genome)
Step 1: D-Mannose => D-Mannose 6-phosphate. ATP + D-Mannose <=> ADP + D-Mannose 6-phosphate (R01326, EC 2.7.1.1). Catalysed by hexokinase: 124820908, 124829538, 124831943, 124831944, 124836044, 124836075, HKL3 (124844102), 124846631.
Step 2: D-Mannose 6-phosphate <=> D-Mannose 1-phosphate (R01818, EC 5.4.2.8). Catalysed by phosphomannomutase: PMM (124844452).
Step 3: D-Mannose 1-phosphate => GDP-mannose. GTP + D-Mannose 1-phosphate <=> Diphosphate + GDP-mannose (R00885, EC 2.7.7.13). Catalysed by mannose-1-phosphate guanylyltransferase: 124823940, 124831887, 124833971, 124833973, 124843588.

## Further reactions
- D-Fructose 6-phosphate <=> D-Mannose 6-phosphate. D-Mannose 6-phosphate <=> D-Fructose 6-phosphate (R00772, EC 5.3.1.8). Catalysed by mannose-6-phosphate isomerase: 124848296.
- GDP-4-dehydro-6-deoxy-D-mannose => GDP-L-fucose. GDP-L-fucose + NADP+ <=> GDP-4-dehydro-6-deoxy-D-mannose + NADPH + H+ (R05692, EC 1.1.1.271). Catalysed by GDP-L-fucose synthase: 124848763.
- D-Fructose => D-Fructose 6-phosphate. ATP + D-Fructose <=> ADP + D-Fructose 6-phosphate (R00760, EC 2.7.1.1, 2.7.1.4). Catalysed by hexokinase: 124820908, 124829538, 124831943, 124831944, 124836044, 124836075, HKL3, 124846631; fructokinase: 124823727, 124824541, 124831345, 124836631, 124837262, 124840463, 124843346.
- D-Fructose 6-phosphate => D-Fructose 1,6-bisphosphate. ATP + D-Fructose 6-phosphate <=> ADP + D-Fructose 1,6-bisphosphate (R00756, EC 2.7.1.11). Catalysed by 6-phosphofructokinase 1: 124820241, PFK2 (124820878), 124830951, PFK1 (124832667), 124841984, 124844333, 124845858.
- D-Fructose 1,6-bisphosphate => D-Fructose 6-phosphate. D-Fructose 1,6-bisphosphate + H2O <=> D-Fructose 6-phosphate + Orthophosphate (R00762, EC 3.1.3.11). Catalysed by fructose-1,6-bisphosphatase I: 124822704, HCEF1 (124823440), 124832537, 124842837, 124846997.
- D-Fructose 6-phosphate <=> D-Fructose 1,6-bisphosphate. Diphosphate + D-Fructose 6-phosphate <=> Orthophosphate + D-Fructose 1,6-bisphosphate (R00764, EC 2.7.1.90). Catalysed by diphosphate-dependent phosphofructokinase: 124822940, 124827622, 124833661.
- D-Fructose 1,6-bisphosphate <=> D-Glyceraldehyde 3-phosphate. D-Fructose 1,6-bisphosphate <=> Glycerone phosphate + D-Glyceraldehyde 3-phosphate (R01068, EC 4.1.2.13). Catalysed by fructose-bisphosphate aldolase, class I: 124824572, 124828818, 124829276, 124833507, 124833509, 124834477, 124835053, 124841042.
- D-Glyceraldehyde 3-phosphate <=> Glycerone phosphate (R01015, EC 5.3.1.1). Catalysed by triosephosphate isomerase (TIM): TIM (124823818), TPI (124834755).
- beta-D-Fructose 2,6-bisphosphate => D-Fructose 6-phosphate. beta-D-Fructose 2,6-bisphosphate + H2O <=> D-Fructose 6-phosphate + Orthophosphate (R00763, EC 3.1.3.46). Catalysed by 6-phosphofructo-2-kinase / fructose-2,6-biphosphatase 3: 124826008, 124836275, 124847718.
- D-Fructose 1-phosphate <=> Glycerone phosphate + D-Glyceraldehyde (R02568, EC 4.1.2.13). Catalysed by fructose-bisphosphate aldolase, class I: 124824572, 124828818, 124829276, 124833507, 124833509, 124834477, 124835053, 124841042.
- beta-D-Fructose 2,6-bisphosphate => beta-D-Fructose 6-phosphate. beta-D-Fructose 2,6-bisphosphate + H2O <=> beta-D-Fructose 6-phosphate + Orthophosphate (R02731, EC 3.1.3.46). Catalysed by 6-phosphofructo-2-kinase / fructose-2,6-biphosphatase 3: 124826008, 124836275, 124847718.
- 1,4-beta-D-Mannan => D-Mannose. 1,4-beta-D-Mannan + (n-1) H2O <=> n D-Mannose (R01332, EC 3.2.1.78). Catalysed by mannan endo-1,4-beta-mannosidase: 124824626, 124827417, 124829045, 124830621, 124833840, 124840834, 124844420.
- ADP-mannose => D-Mannose 1-phosphate. ADP-mannose + H2O <=> AMP + D-Mannose 1-phosphate (R02677, EC 3.6.1.21). Catalysed by ADP-sugar diphosphatase: 124821148.
- D-Sorbitol <=> D-Fructose. D-Sorbitol + NAD+ <=> D-Fructose + NADH + H+ (R00875, EC 1.1.1.14). Catalysed by L-iditol 2-dehydrogenase: 124844122, 124844123.
- alpha-D-Glucose <=> D-Fructose (R00878, EC 5.3.1.5). Catalysed by xylose isomerase: 124835277, 124835290.

## Modules complete in this genome
- Ascorbate biosynthesis, plants, fructose-6P => ascorbate (M00114)
- GDP-Man biosynthesis, Man => GDP-Man (M01015)
- GDP-Man biosynthesis, Fru-6P => GDP-Man (M01000)
